Organism: Fervidobacterium ngatamarikiense. Proteins placed by automatic annotation (unreviewed entries).

Sub-pathway: FMN from riboflavin (ATP route)
Step 1 of 1: riboflavin kinase (EC 2.7.1.26); FAD synthase (EC 2.7.7.2). Genes: JM64_01290 (A0A172T1B9)
  riboflavin + ATP = FMN + ADP + H(+) [RHEA:14357]
  FMN + ATP + H(+) = FAD + diphosphate [RHEA:17237]

Pathway: FMN biosynthesis (cofactor biosynthesis) in Fervidobacterium ngatamarikiense.
